Organism: Mannheimia pernigra. Proteins placed by automatic annotation (unreviewed entries).

Member: L-fucose mutarotase (EC 5.1.3.29); D-ribose pyranase (EC 5.4.99.62). Genes: fucU (HV559_01780, A0A7D5E1H3)
  alpha-L-fucose = beta-L-fucose [RHEA:25580]
  beta-D-ribopyranose = beta-D-ribofuranose [RHEA:25432]

Pathway: L-fucose metabolism (carbohydrate metabolism) in Mannheimia pernigra.
